A KEGG organism pathway
Organism: Natrarchaeobaculum aegyptiacum (Prokaryotes > Archaea > Methanobacteriota > Natrarchaeobaculum)
Genes are placed on KEGG's reference pathway by orthology. The organism may not use every step.

Reaction sequence 1
1. Pyruvate => (S)-2-Acetolactate. (S)-2-Acetolactate + CO2 <=> 2 Pyruvate (R00226, EC 2.2.1.6). Catalysed by acetolactate synthase I/II/III large subunit: B1756_01905; acetolactate synthase I/III small subunit: B1756_01910.
2. (S)-2-Acetolactate <=> 3-Hydroxy-3-methyl-2-oxobutanoic acid (R05071, EC 1.1.1.86). Catalysed by ketol-acid reductoisomerase: B1756_01915.
3. 3-Hydroxy-3-methyl-2-oxobutanoic acid <=> (R)-2,3-Dihydroxy-3-methylbutanoate. (R)-2,3-Dihydroxy-3-methylbutanoate + NADP+ <=> 3-Hydroxy-3-methyl-2-oxobutanoic acid + NADPH + H+ (R04440, EC 1.1.1.86). Catalysed by ketol-acid reductoisomerase: B1756_01915.
- Alternative to steps 2-3: (S)-2-Acetolactate => (R)-2,3-Dihydroxy-3-methylbutanoate. (R)-2,3-Dihydroxy-3-methylbutanoate + NADP+ <=> (S)-2-Acetolactate + NADPH + H+ (R04439, EC 1.1.1.86). Catalysed by ketol-acid reductoisomerase: B1756_01915.
4. (R)-2,3-Dihydroxy-3-methylbutanoate => 3-Methyl-2-oxobutanoic acid. (R)-2,3-Dihydroxy-3-methylbutanoate <=> 3-Methyl-2-oxobutanoic acid + H2O (R04441, EC 4.2.1.9). Catalysed by dihydroxy-acid dehydratase: B1756_01565.
5. 3-Methyl-2-oxobutanoic acid => L-Valine. L-Valine + 2-Oxoglutarate <=> 3-Methyl-2-oxobutanoic acid + L-Glutamate (R01214, EC 2.6.1.42). Catalysed by branched-chain amino acid aminotransferase: B1756_05325, B1756_13195.
6. New starting compound: 2-Oxobutanoate => (S)-2-Aceto-2-hydroxybutanoate. Pyruvate + 2-Oxobutanoate <=> (S)-2-Aceto-2-hydroxybutanoate + CO2 (R08648, EC 2.2.1.6). Catalysed by acetolactate synthase I/II/III large subunit: B1756_01905; acetolactate synthase I/III small subunit: B1756_01910.
7. (S)-2-Aceto-2-hydroxybutanoate <=> (R)-3-Hydroxy-3-methyl-2-oxopentanoate (R05069, EC 1.1.1.86). Catalysed by ketol-acid reductoisomerase: B1756_01915.
8. (R)-3-Hydroxy-3-methyl-2-oxopentanoate <=> (R)-2,3-Dihydroxy-3-methylpentanoate. (R)-2,3-Dihydroxy-3-methylpentanoate + NADP+ <=> (R)-3-Hydroxy-3-methyl-2-oxopentanoate + NADPH + H+ (R05068, EC 1.1.1.86). Catalysed by ketol-acid reductoisomerase: B1756_01915.
9. (R)-2,3-Dihydroxy-3-methylpentanoate => (S)-3-Methyl-2-oxopentanoic acid. (R)-2,3-Dihydroxy-3-methylpentanoate <=> (S)-3-Methyl-2-oxopentanoic acid + H2O (R05070, EC 4.2.1.9). Catalysed by dihydroxy-acid dehydratase: B1756_01565.
10. (S)-3-Methyl-2-oxopentanoic acid => L-Isoleucine. L-Isoleucine + 2-Oxoglutarate <=> (S)-3-Methyl-2-oxopentanoic acid + L-Glutamate (R02199, EC 2.6.1.42). Catalysed by branched-chain amino acid aminotransferase: B1756_05325, B1756_13195.

Reaction sequence 2
1. Pyruvate => (R)-2-Methylmalate. Acetyl-CoA + Pyruvate + H2O <=> (R)-2-Methylmalate + CoA (R07399, EC 2.3.3.21). Catalysed by (R)-citramalate synthase: B1756_03895.
2. (R)-2-Methylmalate => 2-Methylmaleate. (R)-2-Methylmalate <=> 2-Methylmaleate + H2O (R03896, EC 4.2.1.35). Catalysed by 3-isopropylmalate/(R)-2-methylmalate dehydratase large subunit: B1756_01925; 3-isopropylmalate/(R)-2-methylmalate dehydratase small subunit: B1756_01930.
3. 2-Methylmaleate => D-erythro-3-Methylmalate. 2-Methylmaleate + H2O <=> D-erythro-3-Methylmalate (R03898, EC 4.2.1.35). Catalysed by 3-isopropylmalate/(R)-2-methylmalate dehydratase large subunit: B1756_01925; 3-isopropylmalate/(R)-2-methylmalate dehydratase small subunit: B1756_01930.
4. D-erythro-3-Methylmalate => 2-Oxobutanoate. 2-Oxobutanoate + CO2 + NADH + H+ <=> D-erythro-3-Methylmalate + NAD+ (R00994, EC 1.1.1.85). Catalysed by 3-isopropylmalate dehydrogenase: B1756_01940.

Reaction sequence 3
1. 3-Methyl-2-oxobutanoic acid + Acetyl-CoA => alpha-Isopropylmalate. alpha-Isopropylmalate + CoA <=> Acetyl-CoA + 3-Methyl-2-oxobutanoic acid + H2O (R01213, EC 2.3.3.13). Catalysed by 2-isopropylmalate synthase: B1756_01900.
2. alpha-Isopropylmalate <=> (2R,3S)-3-Isopropylmalate. alpha-Isopropylmalate <=> 2-Isopropylmaleate + H2O (R03968, EC 4.2.1.33). Catalysed by 3-isopropylmalate/(R)-2-methylmalate dehydratase large subunit: B1756_01925; 3-isopropylmalate/(R)-2-methylmalate dehydratase small subunit: B1756_01930. Then: (2R,3S)-3-Isopropylmalate <=> 2-Isopropylmaleate + H2O (R04001, EC 4.2.1.33). Catalysed by 3-isopropylmalate/(R)-2-methylmalate dehydratase large subunit: B1756_01925; 3-isopropylmalate/(R)-2-methylmalate dehydratase small subunit: B1756_01930.
3. (2R,3S)-3-Isopropylmalate => 4-Methyl-2-oxopentanoate. (2R,3S)-3-Isopropylmalate + NAD+ <=> (2S)-2-Isopropyl-3-oxosuccinate + NADH + H+ (R04426, EC 1.1.1.85). Catalysed by 3-isopropylmalate dehydrogenase: B1756_01940. Then: 4-Methyl-2-oxopentanoate + CO2 <=> (2S)-2-Isopropyl-3-oxosuccinate (R01652). Non-enzymatic.

Further reactions
- L-Threonine => 2-Oxobutanoate. L-Threonine <=> 2-Oxobutanoate + Ammonia (R00996, EC 4.3.1.19). Catalysed by threonine dehydratase: B1756_16190, B1756_16685.
- L-Leucine <=> 4-Methyl-2-oxopentanoate. L-Leucine + 2-Oxoglutarate <=> 4-Methyl-2-oxopentanoate + L-Glutamate (R01090, EC 2.6.1.42). Catalysed by branched-chain amino acid aminotransferase: B1756_05325, B1756_13195.

The pathway described above: Valine, leucine and isoleucine biosynthesis - Natrarchaeobaculum aegyptiacum
KEGG pathway naj00290
Class: Metabolism > Amino acid metabolism

Modules complete in this genome
- Valine/isoleucine biosynthesis, pyruvate => valine / 2-oxobutanoate => isoleucine (M00019)
- Isoleucine biosynthesis, pyruvate => 2-oxobutanoate (M00535)
- Isoleucine biosynthesis, threonine => 2-oxobutanoate => isoleucine (M00570)
- Leucine biosynthesis, 2-oxoisovalerate => 2-oxoisocaproate (M00432)
